Purine biosynthesis in Rhodovulum sulfidophilum DSM 1374

Genome GCF_001633165.1 (Alphaproteobacteria); 17 of 20 orthologous groups present.

- PurF, Glutamine phosphoribosylpyrophosphate amidotransferase (COG0034; EC 2.4.2.14): A6W98_RS15535 (WP_042462960.1, 485 aa)
  5-phospho-beta-D-ribosylamine + L-glutamate + diphosphate = 5-phospho-alpha-D-ribose 1-diphosphate + L-glutamine + H2O
- PurD, Phosphoribosylamine-glycine ligase (COG0151; EC 6.3.4.13): A6W98_RS17390 (WP_042463753.1, 420 aa)
  5-phospho-beta-D-ribosylamine + glycine + ATP = N(1)-(5-phospho-beta-D-ribosyl)glycinamide + ADP + phosphate + H(+)
- PurN, Folate-dependent phosphoribosylglycinamide formyltransferase (COG0299; EC 2.1.2.2): A6W98_RS12405 (WP_072071688.1, 199 aa)
  N(1)-(5-phospho-beta-D-ribosyl)glycinamide + (6R)-10-formyltetrahydrofolate = N(2)-formyl-N(1)-(5-phospho-beta-D-ribosyl)glycinamide + (6S)-5,6,7,8-tetrahydrofolate + H(+)
- PurU, Formyltetrahydrofolate hydrolase (COG0788; EC 3.5.1.10): A6W98_RS07680 (WP_042459885.1, 286 aa)
  (6R)-10-formyltetrahydrofolate + H2O = (6S)-5,6,7,8-tetrahydrofolate + formate + H(+)
- PurL1, Phosphoribosylformylglycinamidine (FGAM) synthase, synthetase domain (COG0046; EC 6.3.5.3): A6W98_RS10810 (WP_042461350.1, 719 aa)
  N(2)-formyl-N(1)-(5-phospho-beta-D-ribosyl)glycinamide + L-glutamine + ATP + H2O = 2-formamido-N(1)-(5-O-phospho-beta-D-ribosyl)acetamidine + L-glutamate + ADP + phosphate + H(+)
- PurL2, Phosphoribosylformylglycinamidine (FGAM) synthase, glutamine amidotransferase domain (COG0047; EC 6.3.5.3): A6W98_RS10470 (WP_042461193.1, 222 aa)
  N(2)-formyl-N(1)-(5-phospho-beta-D-ribosyl)glycinamide + L-glutamine + ATP + H2O = 2-formamido-N(1)-(5-O-phospho-beta-D-ribosyl)acetamidine + L-glutamate + ADP + phosphate + H(+)
- PurS, Phosphoribosylformylglycinamidine (FGAM) synthase, PurS subunit (COG1828; EC 6.3.5.3): A6W98_RS10460 (WP_042461188.1, 79 aa)
  N(2)-formyl-N(1)-(5-phospho-beta-D-ribosyl)glycinamide + L-glutamine + ATP + H2O = 2-formamido-N(1)-(5-O-phospho-beta-D-ribosyl)acetamidine + L-glutamate + ADP + phosphate + H(+)
- PurM, Phosphoribosylaminoimidazole (AIR) synthetase (COG0150; EC 6.3.3.1): A6W98_RS12400 (WP_042461901.1, 349 aa)
  2-formamido-N(1)-(5-O-phospho-beta-D-ribosyl)acetamidine + ATP = 5-amino-1-(5-phospho-beta-D-ribosyl)imidazole + ADP + phosphate + H(+)
- PurK, Phosphoribosylaminoimidazole carboxylase (NCAIR synthetase) (COG0026; EC 6.3.4.18): A6W98_RS06980 (WP_042459598.1, 364 aa)
  5-amino-1-(5-phospho-beta-D-ribosyl)imidazole + hydrogencarbonate + ATP = 5-carboxyamino-1-(5-phospho-D-ribosyl)imidazole + ADP + phosphate + 2 H(+)
- PurE, Phosphoribosylcarboxyaminoimidazole (NCAIR) mutase (COG0041; EC 5.4.99.18): A6W98_RS06975 (WP_042459595.1, 162 aa)
  5-carboxyamino-1-(5-phospho-D-ribosyl)imidazole + H(+) = 5-amino-1-(5-phospho-D-ribosyl)imidazole-4-carboxylate
- PurC, Phosphoribosylaminoimidazole-succinocarboxamide (SAICAR) synthase (COG0152; EC 6.3.2.6): A6W98_RS10455 (WP_042461185.1, 253 aa)
  5-amino-1-(5-phospho-D-ribosyl)imidazole-4-carboxylate + L-aspartate + ATP = (2S)-2-[5-amino-1-(5-phospho-beta-D-ribosyl)imidazole-4-carboxamido]succinate + ADP + phosphate + 2 H(+)
- PurB, Adenylosuccinate lyase (COG0015; EC 4.3.2.2): A6W98_RS08295 (WP_042460160.1, 435 aa)
  (1) N(6)-(1,2-dicarboxyethyl)-AMP = fumarate + AMP. (2) (2S)-2-[5-amino-1-(5-phospho-beta-D-ribosyl)imidazole-4-carboxamido]succinate = 5-amino-1-(5-phospho-beta-D-ribosyl)imidazole-4-carboxamide + fumarate
- PurH, Phosphoribosylaminoimidazolecarboxamide formyltransferase (AICAR transformylase) (COG0138; EC 2.1.2.3): A6W98_RS02235 (WP_042457321.1, 529 aa)
  (6R)-10-formyltetrahydrofolate + 5-amino-1-(5-phospho-beta-D-ribosyl)imidazole-4-carboxamide = 5-formamido-1-(5-phospho-D-ribosyl)imidazole-4-carboxamide + (6S)-5,6,7,8-tetrahydrofolate
- PurA, Adenylosuccinate synthase (COG0104; EC 6.3.4.4): A6W98_RS06310 (WP_042459276.1, 430 aa)
  IMP + L-aspartate + GTP = N(6)-(1,2-dicarboxyethyl)-AMP + GDP + phosphate + 2 H(+)
- GuaB, IMP dehydrogenase/GMP reductase (COG0516; EC 1.1.1.205): A6W98_RS13290 (WP_042462197.1, 482 aa)
  IMP + NAD(+) + H2O = XMP + NADH + H(+)
- GuaA1, GMP synthase, glutamine amidotransferase domain (COG0518; EC 6.3.5.2): A6W98_RS06250 (WP_042459238.1, 225 aa), A6W98_RS08650 (WP_042460345.1, 246 aa), A6W98_RS12570 (WP_042461961.1, 518 aa)
  XMP + L-glutamine + ATP + H2O = GMP + L-glutamate + AMP + diphosphate + 2 H(+)
- GuaA2, GMP synthase, PP-ATPase domain/subunit (COG0519; EC 6.3.5.2): A6W98_RS12570 (WP_042461961.1, 518 aa)
  XMP + L-glutamine + ATP + H2O = GMP + L-glutamate + AMP + diphosphate + 2 H(+)
Not found in this genome: PurT (COG0027), PurP (COG1759), PurO (COG3363)
